Phospholipid metabolism in Halopseudomonas laoshanensis

Class: Lipid metabolism. Proteins placed by automatic annotation (unreviewed entries).

Member: acyl phosphate:glycerol-3-phosphate acyltransferase (EC 2.3.1.275). Genes: plsY (DT594_10420, A0A7V7KWJ0)
  an acyl phosphate + sn-glycerol 3-phosphate = a 1-acyl-sn-glycero-3-phosphate + phosphate [RHEA:34075]
Member: phosphate acyltransferase (EC 2.3.1.274). Genes: plsX (DT594_06375, A0A7V7GWZ9)
  a fatty acyl-[ACP] + phosphate = an acyl phosphate + holo-[ACP] [RHEA:42292]
